L-proline degradation into L-glutamate in Glaciimonas soli

Class: Amino-acid degradation. Proteins placed by automatic annotation (unreviewed entries).

Sub-pathway: L-glutamate from L-proline
Step 2 of 2: L-glutamate gamma-semialdehyde dehydrogenase (EC 1.2.1.88); proline dehydrogenase (EC 1.5.5.2). Genes: putA (GEV47_10235, A0A843YPV5)
  L-glutamate 5-semialdehyde + NAD(+) + H2O = L-glutamate + NADH + 2 H(+) [RHEA:30235]
  L-proline + a quinone = (S)-1-pyrroline-5-carboxylate + a quinol + H(+) [RHEA:23784]
